Organism: Chiloscyllium punctatum. Proteins placed by automatic annotation (unreviewed entries).

Sub-pathway: IMP from AMP
Step 1 of 1: AMP deaminase (EC 3.5.4.6). Genes: chiPu_0010663 (A0A401SP80), chiPu_0012484 (A0A401SUE0), chiPu_0016938 (A0A401T746)
  AMP + H2O + H(+) = IMP + NH4(+) [RHEA:14777]

Sub-pathway: IMP from hypoxanthine
Step 1 of 1: hypoxanthine phosphoribosyltransferase (EC 2.4.2.8). Genes: chiPu_0017615 (A0A401RHF9)
  GMP + diphosphate = guanine + 5-phospho-alpha-D-ribose 1-diphosphate [RHEA:25424]
  IMP + diphosphate = hypoxanthine + 5-phospho-alpha-D-ribose 1-diphosphate [RHEA:17973]

Pathway: IMP biosynthesis via salvage pathway (purine metabolism) in Chiloscyllium punctatum.
